EMBL GEMs Leptospira broomii serovar Hurstbridge str 5399: genome-scale metabolic model of Leptospira broomii serovar Hurstbridge str 5399
Built automatically with CarveMe from the RefSeq genome (Machado et al. 2018, PMID 30192979).

The model has 1387 reactions, 1049 metabolites and 628 genes. Metabolites by compartment: cytosol 765, periplasm 158, extracellular space 126.
The model file names no subsystems; reactions are grouped by the subsystem or pathway that their identifiers have in BiGG, VMH, KEGG or MetaCyc, so a group may be only a fragment of its pathway.

Subsystems (reactions, genes):
- Exchange and demand reactions: 129, 0
- Glycerophospholipid metabolism: 122, 15
- Cofactor and Prosthetic Group Biosynthesis: 116, 97
- Cell Envelope Biosynthesis: 110, 42
- Transport, Inner Membrane: 79, 23
- Nucleotide Salvage Pathway: 63, 42
- Alternate Carbon Metabolism: 62, 45
- Transport: 55, 34
- Transport, Outer Membrane Porin: 54, 2
- Membrane Lipid Metabolism: 50, 23
- Lipopolysaccharide Biosynthesis / Recycling: 35, 23
- Arginine and proline metabolism: 27, 25
- Transport, extracellular: 26, 15
- Purine and Pyrimidine Biosynthesis: 25, 23
- Inorganic Ion Transport and Metabolism: 24, 16
- Reactions with no subsystem: 20, 16
- Tyrosine, Tryptophan, and Phenylalanine Metabolism: 20, 26
- Glycolysis / Gluconeogenesis: 20, 21
- Valine, leucine, and isoleucine metabolism: 18, 18
- Methionine Metabolism: 16, 13
- Murein Recycling: 15, 11
- Oxidative Phosphorylation: 15, 13
- Transport, Outer Membrane: 11, 3
- Amino acids and related molecules: 11, 10
- Citric Acid Cycle: 11, 13
- Vitamins and Cofactor Biosynthesis: 11, 8
- Cysteine Metabolism: 11, 17
- Murein Biosynthesis: 10, 9
- Threonine and Lysine Metabolism: 9, 9
- Histidine metabolism: 9, 10
- Glycine and Serine Metabolism: 8, 9
- Folate Metabolism: 8, 7
- Energy Metabolism: 7, 7
- 4 hydroxyphenylacetate catabolism: 6, 2
- Lipids: 6, 3
- Lysine metabolism: 6, 4
- Pentose phosphate pathway: 6, 6
- Pyruvate metabolism: 5, 6
- Coenzymes and prosthetic groups: 5, 4
- Amino Acid Metabolism: 5, 6
- Carbohydrates and related molecules: 5, 3
- Valine, leucine and isoleucine degradation: 5, 4
- Anaplerotic Reactions: 5, 5
- PHAs Metabolism: 4, 1
- Aromatic Compounds Degradation, B Ketoadipate pathway: 4, 2
- Butanoate metabolism: 4, 3
- Alanine and Aspartate Metabolism: 4, 10
- Polyprenyl Metabolism: 4, 1
- Nitrogen metabolism: 4, 3
- Lysine biosynthesis: 3, 1
- TCA cycle: 3, 3
- Redox Metabolism: 3, 2
- Methylglyoxal Metabolism: 3, 4
- Membrane bioenergetics: 3, 1
- Fatty Acid Metabolism: 3, 1
- Phosphate and sulfur: 3, 1
- Central Metabolism: 3, 6
- Glycine, serine, alanine, and threonine metabolism: 3, 2
- Nucleotides and nucleic acids: 3, 4
- Tyrosine metabolism: 2, 2
- Fatty Acid Degradation: 2, 2
- Nucleotide Metabolism: 2, 2
- Nucleotides: 2, 3
- Thiamine metabolism: 2, 1
- Glycerolipid metabolism: 2, 3
- Tryptophan metabolism: 2, 6
- Glycine, serine and threonine metabolism: 2, 0
- Pyrimidine metabolism: 2, 2
- Folate biosynthesis: 2, 2
- Riboflavin metabolism: 2, 1
- Glyoxylate and dicarboxylate metabolism: 2, 2
- Putative Transporters: 2, 1
- Terpenoid backbone biosynthesis: 2, 2
- Fructose and mannose metabolism: 2, 2
- Biomass and maintenance functions: 2, 3
- Gluconeogenesis: 2, 1
- Respiration: 2, 2
- Aromatic Compound degradation: 2, 1
- Benzoate degradation: 1, 2
- Aminosugars metabolism: 1, 0
- Purine metabolism (De novo): 1, 2
- Phenylalanine, tyrosine and tryptophan biosynthesis: 1, 2
- Sulfur metabolism: 1, 1
- Other Amino Acid Metabolism: 1, 2
- Alternate Carbon and Nitrogen source, Amines and Polyamines Metabolism: 1, 1
- Purine metabolism: 1, 0
- UTP/CTP de novo Synthesis: 1, 1
- Fatty acid activation: 1, 2
- Wood Ljungadhl Pathway: 1, 1
- Photosynthesis: 1, 0
- One carbon pool by folate: 1, 1
- Glutamate metabolism: 1, 1
- Glyoxylate Metabolism: 1, 1
- Calvin cycle/Pentose phosphate pathway: 1, 0
- Glutathione metabolism: 1, 2
- Citrate cycle (TCA cycle): 1, 1
- Starch and sucrose metabolism: 1, 1
- Inositol phosphate metabolism: 1, 0
- 1 2 Propanediol Catabolism: 1, 0
- Other: 1, 0
- Nitrite metabolism: 1, 1
- Aromatic Acid Breakdown: 1, 0
- NAD Metabolism: 1, 0
- Propanoate metabolism: 1, 4
- Vitamin B6 metabolism: 1, 1
- Pyridoxine Metabolism: 1, 1
- Secondary transporters: 1, 1
- Glycogen and sucrose metabolism: 1, 1
- Oxidoreduction of electron transfer metabolites: 1, 1
- Sulfur Cysteine and methionine metabolism: 1, 1
- Cofactor and Prosthetic Group Metabolism: 1, 5
- Nucleotide interconversion: 1, 0

Biomass reaction Biomass reaction: 0.000215957 10-Formyltetrahydrofolate + 0.497466 L-Alanine + 0.000215957 S-Adenosyl-L-methionine + 0.286451 L-Arginine + 0.233442 L-Asparagine + 0.233442 L-Aspartate + 52.4155 ATP + 0.00504062 Calcium + 0.00504062 Chloride + 0.000557809 Coenzyme A + 9.68419e-05 Co2+ + 0.129292 CTP + 0.000686609 Cu2+ + 0.0886878 L-Cysteine + 0.0253397 DATP + 0.0261638 DCTP + 0.0261638 DGTP + 0.0253397 DTTP + 0.000215957 Flavin adenine dinucleotide oxidized + 0.00650293 Fe2+ + 0.00756142 Fe3+ + 0.254849 L-Glutamine + 0.254849 L-Glutamate + 0.59329 Glycine + 0.208303 GTP + 47.0666 H2O + 0.0917461 L-Histidine + 0.281354 L-Isoleucine + 0.189029 Potassium + 0.436303 L-Leucine + 0.332324 L-Lysine + 0.148832 L-Methionine + 0.00840103 Magnesium + 0.000215957 5,10-Methylenetetrahydrofolate + 0.000669178 Mn2+ + 9.68419e-05 Menaquinol 8 + 0.00177318 Nicotinamide adenine dinucleotide + 0.000432883 Nicotinamide adenine dinucleotide phosphate + 0.179414 L-Phenylalanine + 0.214074 L-Proline + 0.000215957 Pyridoxal 5'-phosphate + 0.000215957 Riboflavin + 0.208977 L-Serine + 0.004201 Sulfate + 0.000215957 5,6,7,8-Tetrahydrofolate + 0.000215957 Thiamine diphosphate + 0.245675 L-Threonine + 0.0550478 L-Tryptophan + 0.133541 L-Tyrosine + 0.0968419 Undecaprenyl-diphospho-N-acetylmuramoyl-(N-acetylglucosamine)-L-ala-D-glu-meso-2,6-diaminopimeloyl-D-ala-D-ala + 0.139553 UTP + 0.409798 L-Valine + 0.000330231 Zinc => 52.2462 ADP + 52.2462 H+ + 52.242 Phosphate + 0.749462 Diphosphate